A KEGG organism pathway
Organism: Baumannia cicadellinicola Hc (Homalodisca coagulata) (Prokaryotes > Bacteria > other Gammaproteobacteria > Palibaumannia)
Projected from a reference pathway through KEGG orthologs, so not all of it need apply to this organism.

Reaction sequence 1
1. Pyruvate + Thiamin diphosphate => 2-(alpha-Hydroxyethyl)thiamine diphosphate. Pyruvate + Thiamin diphosphate <=> 2-(alpha-Hydroxyethyl)thiamine diphosphate + CO2 (R00014, EC 1.2.4.1). Catalysed by pyruvate dehydrogenase E1 component: aceE (BCI_0512).
2. 2-(alpha-Hydroxyethyl)thiamine diphosphate + Enzyme N6-(lipoyl)lysine <=> [Dihydrolipoyllysine-residue acetyltransferase] S-acetyldihydrolipoyllysine + Thiamin diphosphate (R03270, EC 1.2.4.1). Catalysed by pyruvate dehydrogenase E1 component: aceE.
3. [Dihydrolipoyllysine-residue acetyltransferase] S-acetyldihydrolipoyllysine <=> Acetyl-CoA + Enzyme N6-(dihydrolipoyl)lysine. Acetyl-CoA + Enzyme N6-(dihydrolipoyl)lysine <=> CoA + [Dihydrolipoyllysine-residue acetyltransferase] S-acetyldihydrolipoyllysine (R02569, EC 2.3.1.12). Catalysed by pyruvate dehydrogenase E2 component (dihydrolipoyllysine-residue acetyltransferase): aceF (BCI_0511).
- Alternative to steps 1-3: Pyruvate => Acetyl-CoA. Pyruvate + CoA + NAD+ <=> Acetyl-CoA + CO2 + NADH + H+ (R00209, EC 1.2.1.104). Catalysed by pyruvate dehydrogenase E1 component: aceE; dihydrolipoyl dehydrogenase: lpdA (BCI_0510); pyruvate dehydrogenase E2 component (dihydrolipoyllysine-residue acetyltransferase): aceF. Alternatively: 2 Reduced ferredoxin + Acetyl-CoA + CO2 + 2 H+ <=> 2 Oxidized ferredoxin + Pyruvate + CoA (R01196, EC 1.2.7.1). Catalysed by pyruvate-ferredoxin/flavodoxin oxidoreductase: BCI_0419. Alternatively: Pyruvate + CoA + Oxidized flavodoxin <=> Acetyl-CoA + CO2 + Reduced flavodoxin (R10866, EC 1.2.8.1). Catalysed by pyruvate-ferredoxin/flavodoxin oxidoreductase: BCI_0419.
4. Enzyme N6-(dihydrolipoyl)lysine <=> Enzyme N6-(lipoyl)lysine. Enzyme N6-(dihydrolipoyl)lysine + NAD+ <=> Enzyme N6-(lipoyl)lysine + NADH + H+ (R07618, EC 1.8.1.4). Catalysed by dihydrolipoyl dehydrogenase: lpdA.

Reaction sequence 2 (genes listed for only part of it)
1. 2-Oxoglutarate + Enzyme N6-(lipoyl)lysine => [Dihydrolipoyllysine-residue succinyltransferase] S-succinyldihydrolipoyllysine. Reaction R00621 then R03316 or R01700. No gene is listed for this step.
2. [Dihydrolipoyllysine-residue succinyltransferase] S-succinyldihydrolipoyllysine <=> Succinyl-CoA + Enzyme N6-(dihydrolipoyl)lysine. Reaction R02570. No gene is listed for this step.
3. Enzyme N6-(dihydrolipoyl)lysine <=> Enzyme N6-(lipoyl)lysine. Reaction R07618 (lpdA), as in step 4 of reaction sequence 1.
4. Succinyl-CoA <=> Succinate. ATP + Succinate + CoA <=> ADP + Orthophosphate + Succinyl-CoA (R00405, EC 6.2.1.5). Catalysed by succinyl-CoA synthetase alpha subunit: sucD (BCI_0098); succinyl-CoA synthetase beta subunit: sucC (BCI_0097).
5. Succinate <=> Fumarate. Reaction R02164. No gene is listed for this step.
6. Fumarate <=> (S)-Malate. (S)-Malate <=> Fumarate + H2O (R01082, EC 4.2.1.2). Catalysed by fumarate hydratase, class II: fumC (BCI_0420).
7. (S)-Malate => Oxaloacetate. (S)-Malate + Quinone <=> Oxaloacetate + Hydroquinone (R00361, EC 1.1.5.4). Catalysed by malate dehydrogenase (quinone): mqo (BCI_0001).

Further reactions
- Oxaloacetate => Phosphoenolpyruvate. ATP + Oxaloacetate <=> ADP + Phosphoenolpyruvate + CO2 (R00341, EC 4.1.1.49). Catalysed by phosphoenolpyruvate carboxykinase (ATP): pckA (BCI_0013).

This pathway is Citrate cycle (TCA cycle) - Baumannia cicadellinicola Hc (Homalodisca coagulata).
KEGG pathway bci00020
Class: Metabolism > Carbohydrate metabolism

Modules complete in this genome
- Pyruvate oxidation, pyruvate => acetyl-CoA (M00307)
